Oxidative phosphorylation in Spirosoma rhododendri

Class: Energy metabolism. Proteins placed by automatic annotation (unreviewed entries).

Member: cytochrome-c oxidase (EC 7.1.1.9). Genes: ctaD (HH216_08385, A0A7L5DJ52)
  4 Fe(II)-[cytochrome c] + O2 + 8 H(+)(in) = 4 Fe(III)-[cytochrome c] + 2 H2O + 4 H(+)(out) [RHEA:11436]
